# Cytoskeleton organisation > microtubular network > microtubule Tubulin heterodimer formation > Augmin gamma-Tubulin Ring Complex recruiting complex > accessory component GIP1

Organism: Tarenaya hassleriana
Source: MapMan bin assignment (PLAZA 5.0)

Genes assigned to this bin (1):
- THA.LOC109116606

Identifier: 20.1.2.2.10
Parent bin: Cytoskeleton organisation > microtubular network > microtubule Tubulin heterodimer formation > Augmin gamma-Tubulin Ring Complex recruiting complex
